TRNA-queuosine biosynthesis in Aureibacillus halotolerans

Class: tRNA modification. Proteins placed by automatic annotation (unreviewed entries).

Member: preQ1 synthase (EC 1.7.1.13). Genes: queF (EV213_11315, A0A4R6TVD8)
  7-aminomethyl-7-carbaguanine + 2 NADP(+) = 7-cyano-7-carbaguanine + 2 NADPH + 3 H(+) [RHEA:13409]
Member: tRNA-guanosine(34) preQ1 transglycosylase (EC 2.4.2.29). Genes: tgt (EV213_11161, A0A4R6TYP3)
  7-aminomethyl-7-carbaguanine + guanosine(34) in tRNA = 7-aminomethyl-7-carbaguanosine(34) in tRNA + guanine [RHEA:24104]
Member: S-adenosylmethionine:tRNA ribosyltransferase-isomerase (EC 2.4.99.17). Genes: queA (EV213_11160, A0A4R6TWW0)
  7-aminomethyl-7-carbaguanosine(34) in tRNA + S-adenosyl-L-methionine = epoxyqueuosine(34) in tRNA + adenine + L-methionine + 2 H(+) [RHEA:32155]
